Lipoprotein biosynthesis (signal peptide cleavage) in Leptotrichia wadei

Class: Protein modification. Proteins placed by automatic annotation (unreviewed entries).

Other members. Genes: lspA (HMPREF3180_02383, A0A133ZV19)
